Glutathione biosynthesis

Organism: Medicago truncatula
Source: Plant Reactome R-MTR-1119483

Inferred computationally, by protein orthology, from the curated rice pathway; names of forms and residue numbers follow that pathway's proteins.

Parent pathway: Cofactor biosyntheses

Steps:

1. glutathione synthetase
gGluCys + ATP + Gly => GSH + Pi + ADP
Takes place in: cytosol
Enzyme or catalyst: Glutathione synthase., glutathione synthase activity (EC 6.3.2.3)
Where:
  gGluCys = L-gamma-glutamyl-L-cysteinate(1-)
  Gly = glycine zwitterion
  GSH = glutathionate(1-)
  Glutathione synthase. = any of Homologues of glutathione synthetase (LOC_OS12G34380.1), Homologues of glutathione synthetase (LOC_OS11G42350.1)
  Homologues of glutathione synthetase (LOC_OS12G34380.1) = any of gene44128, gene44126, gene44127, gene44129
  Homologues of glutathione synthetase (LOC_OS11G42350.1) = any of gene44128, gene44126, gene44129

Members (4): gene44126, gene44127, gene44128, gene44129